16bestgem Dictyota dichotoma MALE: fatty acid beta-oxidation II (peroxisome)
Organism: Dictyota dichotoma
5 reactions and 30 genes.

reaction | equation | compartment | EC | gene rule | PMID
ACYLCOASYN-RXN: 2,3,4-saturated fatty acyl-CoA synthetase | a 2,3,4-saturated fatty acid + coenzyme A + ATP -> a 2,3,4-saturated fatty acyl CoA + diphosphate + AMP | cytosol | - | (D_dichotoma_M_contig119_1519_1) or (D_dichotoma_M_contig2055_6580_1) or (D_dichotoma_M_contig5224_15715_1) or (D_dichotoma_M_contig2055_6580_1 and D_dichotoma_M_contig1910_5834_1 and D_dichotoma_M_contig1042_445_1) or (D_dichotoma_M_contig657_17501_1) or (D_dichotoma_M_contig1910_5834_1 and D_dichotoma_M_contig1042_445_1) or (D_dichotoma_M_contig1344_2602_1) | -
RXN-11026: acyl-CoA oxidase (octadecanoyl-CoA), peroxisomal | a 2,3,4-saturated fatty acyl CoA + dioxygen -> a (2E)-2-enoyl-CoA + hydrogen peroxide | cytosol | - | (D_dichotoma_M_contig608_16964_1) or (D_dichotoma_M_contig809_18932_1) or (D_dichotoma_M_contig1309_2389_1) or (D_dichotoma_M_contig695_17829_1) | -
ENOYL-COA-HYDRAT-RXN: enoyl-CoA hydratase | a (2E)-2-enoyl-CoA + H2O -> a 2,3,4-saturated (3S)-3-hydroxyacyl-CoA | cytosol | - | (D_dichotoma_M_contig744_18292_1) or (D_dichotoma_M_contig2821_9759_1) or (D_dichotoma_M_contig862_19398_1 and D_dichotoma_M_contig1328_2516_1) or (D_dichotoma_M_contig210_6862_1) or (D_dichotoma_M_contig1328_2516_1) or (D_dichotoma_M_contig1554_3885_1) or (D_dichotoma_M_contig61_16975_1) or (D_dichotoma_M_contig862_19398_1) or (D_dichotoma_M_contig42_13643_1) or (D_dichotoma_M_contig26_8971_1) or (D_dichotoma_M_contig1432_3159_1) | -
OHACYL-COA-DEHYDROG-RXN: (S)-3-hydroxyacyl-CoA:NAD+ oxidoreductase | a 2,3,4-saturated (3S)-3-hydroxyacyl-CoA + NAD+ -> a 2,3,4-saturated 3-oxoacyl-CoA + NADH + H+ | cytosol | - | (D_dichotoma_M_contig373_12477_1) or (D_dichotoma_M_contig1186_1489_1) or (D_dichotoma_M_contig510_15497_1 and D_dichotoma_M_contig4100_13431_1) or (D_dichotoma_M_contig2821_9759_1) or (D_dichotoma_M_contig210_6862_1) or (D_dichotoma_M_contig1432_3159_1) or (D_dichotoma_M_contig42_13643_1) or (D_dichotoma_M_contig547_16101_1) or (D_dichotoma_M_contig13_2278_1) or (D_dichotoma_M_contig2656_9147_1) | -
KETOACYLCOATHIOL-RXN: acetyl-CoA C-acyltransferase | a 2,3,4-saturated 3-oxoacyl-CoA + coenzyme A -> a 2,3,4-saturated fatty acyl CoA + acetyl-CoA | cytosol | - | (D_dichotoma_M_contig210_6862_1) or (D_dichotoma_M_contig2060_6614_1) or (D_dichotoma_M_contig2821_9759_1) or (D_dichotoma_M_contig959_20292_1) or (D_dichotoma_M_contig547_16101_1) or (D_dichotoma_M_contig1309_2389_1) | -

Genes: D_dichotoma_M_contig119_1519_1, D_dichotoma_M_contig2055_6580_1, D_dichotoma_M_contig5224_15715_1, D_dichotoma_M_contig1910_5834_1, D_dichotoma_M_contig1042_445_1, D_dichotoma_M_contig657_17501_1, D_dichotoma_M_contig1344_2602_1, D_dichotoma_M_contig744_18292_1, D_dichotoma_M_contig2821_9759_1, D_dichotoma_M_contig862_19398_1, D_dichotoma_M_contig1328_2516_1, D_dichotoma_M_contig210_6862_1, D_dichotoma_M_contig1554_3885_1, D_dichotoma_M_contig61_16975_1, D_dichotoma_M_contig42_13643_1, D_dichotoma_M_contig26_8971_1, D_dichotoma_M_contig1432_3159_1, D_dichotoma_M_contig2060_6614_1, D_dichotoma_M_contig959_20292_1, D_dichotoma_M_contig547_16101_1, D_dichotoma_M_contig1309_2389_1, D_dichotoma_M_contig373_12477_1, D_dichotoma_M_contig1186_1489_1, D_dichotoma_M_contig510_15497_1, D_dichotoma_M_contig4100_13431_1, D_dichotoma_M_contig13_2278_1, D_dichotoma_M_contig2656_9147_1, D_dichotoma_M_contig608_16964_1, D_dichotoma_M_contig809_18932_1, D_dichotoma_M_contig695_17829_1